Pathway: ATP-dependent chromatin remodeling - Daphnia magna (water flea)
KEGG pathway dmk03082
Organism: Daphnia magna (water flea) (Eukaryotes > Animals > other Arthropods > Crustaceans)
Genes are placed on KEGG's reference pathway by orthology. The organism may not use every step.
Class: Genetic Information Processing > Chromosome

[Genes]
* Iswi (116922781): chromatin-remodeling complex ATPase chain Iswi isoform X2 [K11654; EC 5.6.2.-]
* 116930443: LOW QUALITY PROTEIN: bromodomain adjacent to zinc finger domain protein 1A [K11655]
* 123466252: LOW QUALITY PROTEIN: bromodomain adjacent to zinc finger domain protein 1A-like [K11655]
* tou (116925535): LOW QUALITY PROTEIN: bromodomain adjacent to zinc finger domain protein 2B [K26167]
* Chrac-16 (116932381): chromatin accessibility complex protein 1 [K11656]
* 116923747: uncharacterized protein LOC116923747 isoform X1 [K11657]
* E(bx) (116928040): LOW QUALITY PROTEIN: nucleosome-remodeling factor subunit NURF301 [K11728]
* 116927887: LOW QUALITY PROTEIN: chromatin assembly factor 1 p55 subunit [K10752]
* 123467398: chromatin assembly factor 1 p55 subunit [K10752]
* 116922361: chromatin complexes subunit BAP18 [K23406]
* 123476843: chromatin complexes subunit BAP18-like [K23406]
* Nurf-38 (116920877): inorganic pyrophosphatase [K11726; EC 3.6.1.1]
* 116932132: uncharacterized protein LOC116932132 [K25830]
* Mi-2 (116919841): chromodomain-helicase-DNA-binding protein Mi-2 homolog [K11643; EC 5.6.2.-]
* HDAC1 (116923253): histone deacetylase 1 [K06067; EC 3.5.1.98]
* MBD-like (116929593): methyl-CpG-binding domain protein 3 [K11590]
* MTA1-like (116933578): metastasis-associated protein MTA3 [K11660]
* 116927329: transcriptional repressor p66-beta isoform X1 [K23194]
* 116917191: cyclin-dependent kinase 2-associated protein 1-like [K26454]
* brm (116918675): ATP-dependent helicase brm [K11647; EC 5.6.2.-]
* Snr1 (116917290): SWI/SNF-related matrix-associated actin-dependent regulator of chromatin subfamily [K11648]
* mor (116923687): SWI/SNF complex subunit SMARCC2 isoform X1 [K11649]
* Bap60 (116932906): brahma-associated protein of 60 kDa [K11650]
* 116922440: SWI/SNF-related matrix-associated actin-dependent regulator of chromatin subfamily E member 1 isoform X1 [K11651]
* 116919128: actin, muscle [K05692]
* 116925281: actin, muscle [K05692]
* 116926243: actin, clone 403 [K05692]
* 116930346: actin, clone 403 [K05692]
* 116930638: actin, clone 403-like [K05692]
* 123473917: actin, muscle [K05692]
* Bap55 (116926202): actin-like protein 6B [K11652]
* BCL7-like (116920841): B-cell CLL/lymphoma 7 protein family member [K25605]
* osa (116926672): trithorax group protein osa isoform X1 [K11653]
* d4 (116928451): zinc finger protein ubi-d4 [K13196]
* 116932278: AT-rich interactive domain-containing protein 2 isoform X1 [K11765]
* polybromo (116915786): protein polybromo-1 [K11757]
* Brd7-9 (116917528): bromodomain-containing protein 7 [K11723]
* 116925052: LOW QUALITY PROTEIN: BRD4-interacting chromatin-remodeling complex-associated protein [K25612]
* 116932728: LOW QUALITY PROTEIN: chromatin-remodeling ATPase INO80 [K11665; EC 5.6.2.-]
* 123470254: LOW QUALITY PROTEIN: chromatin-remodeling ATPase INO80-like [K11665; EC 5.6.2.-]
* 116922935: INO80 complex subunit [K11666]
* 116915460: INO80 complex subunit [K11667]
